D-alanine biosynthesis in Salicibibacter cibi

Class: Amino-acid biosynthesis. Proteins placed by automatic annotation (unreviewed entries).

Sub-pathway: D-alanine from L-alanine
Step 1 of 1: alanine racemase (EC 5.1.1.1). Genes: alr (HUG20_04135, A0A7T7CEL2)
  L-alanine = D-alanine [RHEA:20249]
